Organism: Methylacidiphilum kamchatkense Kam1, genome GCF_007475525.1 (Verrucomicrobiota); 2 of 7 orthologous groups of one pathway present.

- PncA, Ureidoacrylate amidohydrolase (COG1335; EC 3.5.1.110): kam1_RS05075 (WP_244946180.1, 163 aa), kam1_RS06725 (WP_039720624.1, 180 aa)
- YdfG, 3-hydroxy acid dehydrogenase (COG4221; 1.1.1.298;EC 1.1.1.381): kam1_RS02440 (WP_039721260.1, 251 aa)
Not found in this genome: SsuD (COG2141), RidA (COG0251), NfnB (COG0778), RutF (COG1853), UraA (COG2233)

Pathway or system: Pyrimidine degradation.
